# Inositol phosphate metabolism - Aminobacterium colombiense
KEGG pathway aco00562
Organism: Aminobacterium colombiense (Prokaryotes > Bacteria > Synergistota > Aminobacterium)
Genes are placed on KEGG's reference pathway by orthology. The organism may not use every step.
Class: Metabolism > Carbohydrate metabolism

[Reactions]
  1D-myo-Inositol 3-phosphate => myo-Inositol. 1D-myo-Inositol 3-phosphate + H2O <=> myo-Inositol + Orthophosphate (R01187, EC 3.1.3.25). Catalysed by myo-inositol-1(or 4)-monophosphatase: Amico_0037.
  Inositol 1-phosphate => myo-Inositol. Inositol 1-phosphate + H2O <=> myo-Inositol + Orthophosphate (R01185, EC 3.1.3.25). Catalysed by myo-inositol-1(or 4)-monophosphatase: Amico_0037.
  Glycerone phosphate => D-Glyceraldehyde 3-phosphate. D-Glyceraldehyde 3-phosphate <=> Glycerone phosphate (R01015, EC 5.3.1.1). Catalysed by triosephosphate isomerase (TIM): Amico_0836.
  myo-Inositol 4-phosphate => myo-Inositol. myo-Inositol 4-phosphate + H2O <=> myo-Inositol + Orthophosphate (R01186, EC 3.1.3.25). Catalysed by myo-inositol-1(or 4)-monophosphatase: Amico_0037.
